Purine and Pyrimidine Biosynthesis in Aureimonas altamirensis DSM 21988
Subsystem of EMBL GEMs Aureimonas altamirensis DSM 21988, a genome-scale metabolic model of Aureimonas altamirensis DSM 21988. It holds 23 reactions and 21 genes.
The model file names no subsystems; reactions are grouped by the subsystem or pathway that their identifiers have in BiGG, VMH, KEGG or MetaCyc, so a group may be only a fragment of its pathway.

- L-Aspartate + GTP + IMP → N6-(1,2-Dicarboxyethyl)-AMP + GDP + 2 H+ + Phosphate in the cytosol. Adenylosuccinate synthase (EC 6.3.4.4), encoded by WP_060600236.1.
- N6-(1,2-Dicarboxyethyl)-AMP ⇌ AMP + Fumarate in the cytosol. Adenylsuccinate lyase (EC 4.3.2.2), encoded by WP_060600744.1.
- (S)-2-[5-Amino-1-(5-phospho-D-ribosyl)imidazole-4-carboxamido]succinate ⇌ 5-Amino-1-(5-Phospho-D-ribosyl)imidazole-4-carboxamide + Fumarate in the cytosol. Adenylosuccinate lyase (EC 4.3.2.2), encoded by WP_060600744.1.
- 10-Formyltetrahydrofolate + 5-Amino-1-(5-Phospho-D-ribosyl)imidazole-4-carboxamide ⇌ 5-Formamido-1-(5-phospho-D-ribosyl)imidazole-4-carboxamide + 5,6,7,8-Tetrahydrofolate in the cytosol. Phosphoribosylaminoimidazolecarboxamide formyltransferase (EC 2.1.2.3), encoded by WP_060610693.1.
- H2O + IMP ⇌ 5-Formamido-1-(5-phospho-D-ribosyl)imidazole-4-carboxamide in the cytosol. IMP cyclohydrolase (EC 3.5.4.10), encoded by WP_060610693.1.
- 10-Formyltetrahydrofolate + N1-(5-Phospho-D-ribosyl)glycinamide ⇌ N2-Formyl-N1-(5-phospho-D-ribosyl)glycinamide + H+ + 5,6,7,8-Tetrahydrofolate in the cytosol. Phosphoribosylglycinamide formyltransferase (EC 2.1.2.2), encoded by WP_073469285.1.
- ATP + N2-Formyl-N1-(5-phospho-D-ribosyl)glycinamide + L-Glutamine + H2O → ADP + 2-(Formamido)-N1-(5-phospho-D-ribosyl)acetamidine + L-Glutamate + H+ + Phosphate in the cytosol. Phosphoribosylformylglycinamidine synthase (EC 6.3.5.3), encoded by WP_060600720.1 or (WP_060600720.1 and WP_060600726.1).
- ATP + 2-(Formamido)-N1-(5-phospho-D-ribosyl)acetamidine → ADP + 5-amino-1-(5-phospho-D-ribosyl)imidazole + 2 H+ + Phosphate in the cytosol. Phosphoribosylaminoimidazole synthase (EC 6.3.3.1), encoded by WP_060607345.1.
- L-Aspartate + Carbamoyl phosphate → N-Carbamoyl-L-aspartate + H+ + Phosphate in the cytosol. Aspartate carbamoyltransferase (EC 2.1.3.2), encoded by WP_060607312.1.
- (S)-Dihydroorotate + H2O ⇌ N-Carbamoyl-L-aspartate + H+ in the cytosol. Dihydroorotase (EC 3.5.2.3), encoded by WP_060600941.1 or WP_060607308.1.
- ATP + L-Glutamine + H2O + UTP → ADP + CTP + L-Glutamate + 2 H+ + Phosphate in the cytosol. CTP synthase (glutamine) (EC 6.3.4.2), encoded by WP_060602137.1.
- (S)-Dihydroorotate + Ubiquinone-8 → Orotate + Ubiquinol-8 in the cytosol. Dihydoorotic acid dehydrogenase (quinone8), encoded by WP_060606365.1.
- Orotidine 5'-phosphate + Diphosphate ⇌ Orotate + 5-Phospho-alpha-D-ribose 1-diphosphate in the cytosol. Orotate phosphoribosyltransferase (EC 2.4.2.10), encoded by WP_060600604.1.
- L-Glutamine + H2O + 5-Phospho-alpha-D-ribose 1-diphosphate → L-Glutamate + Diphosphate + 5-Phospho-beta-D-ribosylamine in the cytosol. Glutamine phosphoribosyldiphosphate amidotransferase (EC 2.4.2.14), encoded by WP_060601647.1.
- ATP + Glycine + 5-Phospho-beta-D-ribosylamine ⇌ ADP + N1-(5-Phospho-D-ribosyl)glycinamide + H+ + Phosphate in the cytosol. Phosphoribosylglycinamide synthase (EC 6.3.4.13), encoded by WP_060603852.1 or WP_060607345.1.
- (S)-Dihydroorotate + Menaquinone 8 → Menaquinol 8 + Orotate in the cytosol. Dihydroorotic acid (menaquinone-8), encoded by WP_060606365.1.
- (S)-Dihydroorotate + O2 → Hydrogen peroxide + Orotate in the cytosol. Dihydoorotic acid dehydrogenase  irreversible (EC 1.3.99.11), encoded by WP_060606365.1.
- H2O + IMP + NAD+ → H+ + NADH + Xanthosine 5'-phosphate in the cytosol. IMP dehydrogenase (EC 1.1.1.205), encoded by WP_060603573.1.
- ATP + Ammonium + Xanthosine 5'-phosphate → AMP + GMP + 2 H+ + Diphosphate in the cytosol. GMP synthase (EC 6.3.5.2), encoded by WP_060609736.1 or WP_082646897.1.
- DATP + GMP ⇌ DADP + GDP in the cytosol. Guanylate kinase  GMPdATP (EC 2.7.4.8), encoded by WP_039193447.1.
- ATP + L-Glutamine + H2O + Xanthosine 5'-phosphate → AMP + L-Glutamate + GMP + 2 H+ + Diphosphate in the cytosol. GMP synthase (EC 6.3.5.2), encoded by WP_060609736.1 or WP_082646897.1.
- H+ + Orotidine 5'-phosphate → CO2 + UMP in the cytosol. Orotidine-5'-phosphate decarboxylase (EC 4.1.1.23), encoded by WP_060610230.1.
- 5-amino-1-(5-phospho-D-ribosyl)imidazole-4-carboxylate + L-Aspartate + ATP → (S)-2-[5-Amino-1-(5-phospho-D-ribosyl)imidazole-4-carboxamido]succinate + ADP + H+ + Phosphate in the cytosol. Phosphoribosylaminoimidazolesuccinocarboxamide synthase (EC 6.3.2.6), encoded by WP_039192380.1.

Genes: WP_060600744.1, WP_060600236.1, WP_060610693.1, WP_060607312.1, WP_060602137.1, WP_060606365.1, WP_060600941.1, WP_060607308.1, WP_073469285.1, WP_039193447.1, WP_060601647.1, WP_060609736.1, WP_082646897.1, WP_060603573.1, WP_060610230.1, WP_060600604.1, WP_060603852.1, WP_060607345.1, WP_039192380.1, WP_060600720.1, WP_060600726.1